Pathway: Phosphonate and phosphinate metabolism - Micromonas commoda
KEGG pathway mis00440
Organism: Micromonas commoda (Eukaryotes > Plants > Green algae > Mamiellophyceae)
Genes are placed on KEGG's reference pathway by orthology. The organism may not use every step.
Class: Metabolism > Metabolism of other amino acids

Reactions:
* 2-Aminoethylphosphonate => CMP-2-aminoethylphosphonate. CTP + 2-Aminoethylphosphonate <=> Diphosphate + CMP-2-aminoethylphosphonate (R04247, EC 2.7.7.14). Catalysed by ethanolamine-phosphate cytidylyltransferase: MICPUN_97416.
* CMP-2-aminoethylphosphonate => Diacylglyceryl-2-aminoethylphosphonate. CMP-2-aminoethylphosphonate + 1,2-Diacyl-sn-glycerol <=> CMP + Diacylglyceryl-2-aminoethylphosphonate (R04920, EC 2.7.8.1). Catalysed by ethanolaminephosphotransferase: MICPUN_78924.
